Organism: Triticum dicoccoides
Source: MapMan bin assignment (PLAZA 5.0)

Genes assigned to this bin (2):
- TRIDC6AG028410
- TRIDC6BG044670

MapMan bin: Cell wall organisation > cell wall proteins > hydroxyproline-rich glycoprotein activities > arabinogalactan-protein activities > lysine-rich arabinogalactan protein
Identifier: 21.4.1.1.2
Parent bin: Cell wall organisation > cell wall proteins > hydroxyproline-rich glycoprotein activities > arabinogalactan-protein activities
